Pyridoxal 5'-phosphate salvage in Pseudoduganella violacea

Class: Cofactor metabolism. Proteins placed by automatic annotation (unreviewed entries).

Sub-pathway: pyridoxal 5'-phosphate from pyridoxine 5'-phosphate
Step 1 of 1: pyridoxal 5'-phosphate synthase (EC 1.4.3.5). Genes: pdxH (FHS03_002753, A0A7W5BAT0)
  pyridoxine 5'-phosphate + O2 = pyridoxal 5'-phosphate + H2O2 [RHEA:15149]
  pyridoxamine 5'-phosphate + O2 + H2O = pyridoxal 5'-phosphate + H2O2 + NH4(+) [RHEA:15817]
